Organism: Nakamurella panacisegetis. Proteins placed by automatic annotation (unreviewed entries).

Sub-pathway: L-kynurenine from L-tryptophan
Step 1 of 2: tryptophan 2,3-dioxygenase (EC 1.13.11.11). Genes: kynA (SAMN04515671_2087, A0A1H0MS72)
  L-tryptophan + O2 = N-formyl-L-kynurenine [RHEA:24536]

Pathway: L-tryptophan degradation via kynurenine pathway (amino-acid degradation) in Nakamurella panacisegetis.
